Arginine biosynthesis - Blastomonas sp. RAC04
KEGG pathway blas00220
Organism: Blastomonas sp. RAC04 (Prokaryotes > Bacteria > Alphaproteobacteria > Blastomonas)
Derived from the reference map by orthology, which does not show that the pathway is active here.
Class: Metabolism > Amino acid metabolism

[Ornithine biosynthesis, glutamate => ornithine (module M00028, complete in this genome)]
(1) L-Glutamate => N-Acetyl-L-glutamate. Acetyl-CoA + L-Glutamate <=> CoA + N-Acetyl-L-glutamate (R00259, EC 2.3.1.1). Catalysed by glutamate N-acetyltransferase / amino-acid N-acetyltransferase: argJ (BSY18_1289).
(2) N-Acetyl-L-glutamate => N-Acetyl-L-glutamate 5-phosphate. ATP + N-Acetyl-L-glutamate <=> ADP + N-Acetyl-L-glutamate 5-phosphate (R02649, EC 2.7.2.8). Catalysed by acetylglutamate kinase: argB (BSY18_3184).
(3) N-Acetyl-L-glutamate 5-phosphate => N-Acetyl-L-glutamate 5-semialdehyde. N-Acetyl-L-glutamate 5-semialdehyde + Orthophosphate + NADP+ <=> N-Acetyl-L-glutamate 5-phosphate + NADPH + H+ (R03443, EC 1.2.1.38). Catalysed by N-acetyl-gamma-glutamyl-phosphate reductase: argC (BSY18_2015).
(4) N-Acetyl-L-glutamate 5-semialdehyde => N-Acetylornithine. N-Acetylornithine + 2-Oxoglutarate <=> N-Acetyl-L-glutamate 5-semialdehyde + L-Glutamate (R02283, EC 2.6.1.11). Catalysed by acetylornithine/N-succinyldiaminopimelate aminotransferase: argD (BSY18_3542).
(5) N-Acetylornithine <=> L-Ornithine. N-Acetylornithine + L-Glutamate <=> L-Ornithine + N-Acetyl-L-glutamate (R02282, EC 2.3.1.35). Catalysed by glutamate N-acetyltransferase / amino-acid N-acetyltransferase: argJ.

[Arginine biosynthesis, ornithine => arginine (module M00844, complete in this genome)]
(1) Carbamoyl phosphate + L-Ornithine => L-Citrulline. Carbamoyl phosphate + L-Ornithine <=> Orthophosphate + L-Citrulline (R01398, EC 2.1.3.3). Catalysed by ornithine carbamoyltransferase: argF (BSY18_3543).
(2) L-Citrulline + L-Aspartate => N-(L-Arginino)succinate. ATP + L-Citrulline + L-Aspartate <=> AMP + Diphosphate + N-(L-Arginino)succinate (R01954, EC 6.3.4.5). Catalysed by argininosuccinate synthase: argG (BSY18_97).
(3) N-(L-Arginino)succinate => L-Arginine + Fumarate. N-(L-Arginino)succinate <=> Fumarate + L-Arginine (R01086, EC 4.3.2.1). Catalysed by argininosuccinate lyase: argH (BSY18_1153).

[Ornithine-ammonia cycle (module M00978, partly present)]
(1) Ammonia => L-Glutamine. ATP + L-Glutamate + Ammonia <=> ADP + Orthophosphate + L-Glutamine (R00253, EC 6.3.1.2). Catalysed by glutamine synthetase: glnA (BSY18_1565).
(2) L-Glutamine => Carbamoyl phosphate. 2 ATP + L-Glutamine + HCO3- + H2O <=> 2 ADP + Orthophosphate + L-Glutamate + Carbamoyl phosphate (R00575, EC 6.3.5.5). Catalysed by carbamoyl-phosphate synthase large subunit: carB (BSY18_569); carbamoyl-phosphate synthase small subunit: carA (BSY18_567).
(3) Carbamoyl phosphate => L-Citrulline. Reaction R01398 (argF), as in step 1 of module M00844.
(4) L-Citrulline => N-(L-Arginino)succinate. Reaction R01954 (argG), as in step 2 of module M00844.
(5) N-(L-Arginino)succinate => L-Arginine. Reaction R01086 (argH), as in step 3 of module M00844.
(6) L-Arginine => CO2 + Ammonia. Reaction R13308. No gene is listed for this step.

[Further reactions]
  L-Glutamate <=> Ammonia. L-Glutamate + NAD+ + H2O <=> 2-Oxoglutarate + Ammonia + NADH + H+ (R00243, EC 1.4.1.2). Catalysed by glutamate dehydrogenase: BSY18_1757.
  L-Glutamate <=> Ammonia. L-Glutamate + NADP+ + H2O <=> 2-Oxoglutarate + Ammonia + NADPH + H+ (R00248, EC 1.4.1.4). Catalysed by glutamate dehydrogenase (NADP+): BSY18_1896.
  L-Glutamine => Ammonia. L-Glutamine + H2O <=> L-Glutamate + Ammonia (R00256, EC 3.5.1.2, 6.3.5.5). Catalysed by glutaminase: glsA (BSY18_2136); carbamoyl-phosphate synthase large subunit: carB; carbamoyl-phosphate synthase small subunit: carA; phosphoribosylformylglycinamidine synthase subunit PurQ / glutaminase: purQ (BSY18_63).
  Urea <=> Urea-1-carboxylate. ATP + Urea + HCO3- <=> ADP + Orthophosphate + Urea-1-carboxylate (R00774, EC 6.3.4.6). Catalysed by urea/guanidine carboxylase: uca (BSY18_2816).
  Urea-1-carboxylate => CO2. Urea-1-carboxylate + H2O <=> 2 CO2 + 2 Ammonia (R00005, EC 3.5.1.54). Catalysed by allophanate hydrolase: atzF (BSY18_2817).
  2-Oxoglutarate => L-Glutamate. L-Aspartate + 2-Oxoglutarate <=> Oxaloacetate + L-Glutamate (R00355, EC 2.6.1.1). Catalysed by aspartate aminotransferase: BSY18_667.

[Modules complete in this genome]
  Ornithine biosynthesis, glutamate => ornithine (M00028)
  Arginine biosynthesis, ornithine => arginine (M00844)
